Organism: Mycobacterium shimoidei. Proteins placed by automatic annotation (unreviewed entries).

Member: glucose-1-phosphate adenylyltransferase (EC 2.7.7.27). Genes: glgC (MSP7336_02430, A0A1E3THT5)
  alpha-D-glucose 1-phosphate + ATP + H(+) = ADP-alpha-D-glucose + diphosphate [RHEA:12120]
Member: maltokinase (EC 2.7.1.175). Genes: MSP7336_00958 (A0A1E3TLQ6)
  D-maltose + ATP = alpha-maltose 1-phosphate + ADP + H(+) [RHEA:31915]
Member: starch synthase (maltosyl-transferring) (EC 2.4.99.16). Genes: glgE (MSP7336_02548, A0A375YZX2)
  alpha-maltose 1-phosphate + [(1->4)-alpha-D-glucosyl](n) = [(1->4)-alpha-D-glucosyl](n+2) + phosphate [RHEA:42692]
Other members. Genes: glgB (MSP7336_02547, A0A375YZG1)

Pathway: glycogen biosynthesis (glycan biosynthesis) in Mycobacterium shimoidei.
